S-adenosyl-L-methionine biosynthesis in Equus caballus

Class: Amino-acid biosynthesis. Proteins placed by automatic annotation (unreviewed entries).

Sub-pathway: S-adenosyl-L-methionine from L-methionine
Step 1 of 1: methionine adenosyltransferase (EC 2.5.1.6). Genes: MAT1A (F6S3W6), MAT2A (F7CFY5), K9K9W5
  L-methionine + ATP + H2O = S-adenosyl-L-methionine + phosphate + diphosphate [RHEA:21080]

Not placed at a step:
Other members. Genes: MAT2B (F6WH85)
